L-histidine degradation into L-glutamate in Tenacibaculum singaporense

Class: Amino-acid degradation. Proteins placed by automatic annotation (unreviewed entries).

Sub-pathway: N-formimidoyl-L-glutamate from L-histidine
Step 1 of 3: histidine ammonia-lyase (EC 4.3.1.3). Genes: hutH (D6T69_14750, A0A3S8RAH1)
  L-histidine = trans-urocanate + NH4(+) [RHEA:21232]
Step 2 of 3: urocanate hydratase (EC 4.2.1.49). Genes: D6T69_14745 (A0A3Q8RQA8)
  4-imidazolone-5-propanoate = trans-urocanate + H2O [RHEA:13101]
Step 3 of 3: imidazolonepropionase (EC 3.5.2.7). Genes: hutI (D6T69_08920, A0A3S8R791)
  4-imidazolone-5-propanoate + H2O = N-formimidoyl-L-glutamate [RHEA:23660]
